MapMan bin: Protein homeostasis > ubiquitin-proteasome system
Species: Avicennia marina
Database: MapMan bin assignment (PLAZA 5.0)
Identifier: 19.2
Parent bin: Protein homeostasis
Child terms with annotated genes: Protein homeostasis > ubiquitin-proteasome system > N-degron pathways (45); Protein homeostasis > ubiquitin-proteasome system > ubiquitin-fold protein conjugation (552); Protein homeostasis > ubiquitin-proteasome system > ubiquitin-fold protein deconjugation (69); Protein homeostasis > ubiquitin-proteasome system > membrane-associated protein degradation (45); Protein homeostasis > ubiquitin-proteasome system > 26S proteasome (65)

Protein homeostasis > ubiquitin-proteasome system > N-degron pathways (45):
MSTRG.14888 MSTRG.5929 MSTRG.23956 MSTRG.10147 MSTRG.24818 MSTRG.23631 MSTRG.12264 MSTRG.14104 MSTRG.21773 MSTRG.19357 MSTRG.4501 MSTRG.4848 MSTRG.13189 MSTRG.18239 MSTRG.213 MSTRG.19072 MSTRG.20844 MSTRG.15484 MSTRG.15088 MSTRG.1555 MSTRG.10258 MSTRG.7318 MSTRG.8232 MSTRG.12935 MSTRG.12468
MSTRG.18389 MSTRG.2791 MSTRG.17528 MSTRG.14689 MSTRG.14892 MSTRG.17281 MSTRG.16642 MSTRG.23996 MSTRG.15901 MSTRG.20171 MSTRG.3222 MSTRG.3181 MSTRG.10907 MSTRG.3318 MSTRG.1856 MSTRG.16728 MSTRG.17063 MSTRG.6429 MSTRG.24620 MSTRG.6786

Protein homeostasis > ubiquitin-proteasome system > ubiquitin-fold protein conjugation (552):
MSTRG.12645, MSTRG.3017, MSTRG.14509, MSTRG.20906, MSTRG.3753, MSTRG.3928, MSTRG.27361, MSTRG.15827, MSTRG.20615, MSTRG.22289, MSTRG.25817, MSTRG.17808, MSTRG.13619, MSTRG.19762, MSTRG.14363, MSTRG.7796, MSTRG.23470, MSTRG.1168, MSTRG.4832, MSTRG.13084, MSTRG.17837, MSTRG.22396, MSTRG.24479, MSTRG.19987, MSTRG.15483,
MSTRG.6838, MSTRG.22030, MSTRG.23689, MSTRG.8752, MSTRG.1828, MSTRG.19965, MSTRG.26607, MSTRG.20529, MSTRG.23814, MSTRG.21573, MSTRG.24583, MSTRG.3398, MSTRG.7063, MSTRG.10007, MSTRG.5893, MSTRG.24509, MSTRG.7028, MSTRG.22088, MSTRG.7165, MSTRG.10045, MSTRG.5062, MSTRG.24417, MSTRG.7302, MSTRG.27066, MSTRG.7290,
MSTRG.2730, MSTRG.10174, MSTRG.2587, MSTRG.21773, MSTRG.736, MSTRG.15075, MSTRG.10084, MSTRG.13256, MSTRG.955, MSTRG.21355, MSTRG.23039, MSTRG.10789, MSTRG.4801, MSTRG.64, MSTRG.3437, MSTRG.5671, MSTRG.16604, MSTRG.14228, MSTRG.16731, MSTRG.15888, MSTRG.17318, MSTRG.17637, MSTRG.18854, MSTRG.5736, MSTRG.24308,
MSTRG.19268, MSTRG.2629, MSTRG.13237, MSTRG.3181, MSTRG.5231, MSTRG.20682, MSTRG.3347, MSTRG.15807, MSTRG.15935, MSTRG.16172, MSTRG.27481, MSTRG.26807, MSTRG.13264, MSTRG.97, MSTRG.17980, MSTRG.26636, MSTRG.16336, MSTRG.4999, MSTRG.27732, MSTRG.5513, MSTRG.23087, MSTRG.16828, MSTRG.17690, MSTRG.3769, MSTRG.8088,
MSTRG.5732, MSTRG.26643, MSTRG.4695, MSTRG.3972, MSTRG.20404, MSTRG.2137, MSTRG.19772, MSTRG.10722, MSTRG.15706, MSTRG.18818, MSTRG.23900, MSTRG.17861, MSTRG.21491, MSTRG.10906, MSTRG.16082, MSTRG.25146, MSTRG.14317, MSTRG.24981, MSTRG.3434, MSTRG.52, MSTRG.11967, MSTRG.18817, MSTRG.12780, MSTRG.27049, MSTRG.23996,
MSTRG.8131, MSTRG.8523, MSTRG.1623, MSTRG.3319, MSTRG.8442, MSTRG.14609, MSTRG.26184, MSTRG.4003, MSTRG.10507, MSTRG.21128, MSTRG.7097, MSTRG.4140, MSTRG.15148, MSTRG.2932, MSTRG.15460, MSTRG.24422, MSTRG.7331, MSTRG.15360, MSTRG.17835, MSTRG.27027, MSTRG.1441, MSTRG.9242, MSTRG.26711, MSTRG.9754, MSTRG.24343,
MSTRG.23606, MSTRG.20844, MSTRG.6919, MSTRG.2675, MSTRG.24915, MSTRG.2182, MSTRG.26506, MSTRG.22409, MSTRG.11228, MSTRG.12914, MSTRG.5880, MSTRG.18003, MSTRG.10389, MSTRG.9713, MSTRG.16608, MSTRG.1473, MSTRG.2859, MSTRG.28009, MSTRG.28240, MSTRG.14886, MSTRG.23610, MSTRG.8823, MSTRG.12869, MSTRG.518, MSTRG.10223,
MSTRG.23903, MSTRG.13124, MSTRG.19294, MSTRG.23889, MSTRG.16687, MSTRG.24920, MSTRG.14697, MSTRG.27643, MSTRG.15505, MSTRG.4825, MSTRG.23515, MSTRG.25343, MSTRG.15585, MSTRG.19207, MSTRG.26866, MSTRG.4535, MSTRG.430, MSTRG.20522, MSTRG.2821, MSTRG.24560, MSTRG.2064, MSTRG.2683, MSTRG.23998, MSTRG.2733, MSTRG.4877,
MSTRG.8175, MSTRG.23177, MSTRG.25625, MSTRG.19968, MSTRG.7964, MSTRG.19297, MSTRG.5716, MSTRG.24239, MSTRG.20878, MSTRG.991, MSTRG.16279, MSTRG.3613, MSTRG.10486, MSTRG.12427, MSTRG.25137, MSTRG.8906, MSTRG.25406, MSTRG.19917, MSTRG.13040, MSTRG.16394, MSTRG.16256, MSTRG.6711, MSTRG.9274, MSTRG.9545, MSTRG.14779,
MSTRG.14568, MSTRG.304, MSTRG.27977, MSTRG.2390, MSTRG.27811, MSTRG.9679, MSTRG.7014, MSTRG.3193, MSTRG.20110, MSTRG.25833, MSTRG.6180, MSTRG.18217, MSTRG.10393, MSTRG.16335, MSTRG.5479, MSTRG.7800, MSTRG.27128, MSTRG.14532, MSTRG.19153, MSTRG.18360, MSTRG.13195, MSTRG.1989, MSTRG.17241, MSTRG.24679, MSTRG.27519,
MSTRG.3395, MSTRG.13379, MSTRG.22387, MSTRG.21511, MSTRG.105, MSTRG.11994, MSTRG.6492, MSTRG.275, MSTRG.3893, MSTRG.20664, MSTRG.4822, MSTRG.18855, MSTRG.17261, MSTRG.2431, MSTRG.18645, MSTRG.1305, MSTRG.5112, MSTRG.22045, MSTRG.23185, MSTRG.13999, MSTRG.7578, MSTRG.3059, MSTRG.23433, MSTRG.19765, MSTRG.15242,
MSTRG.13852, MSTRG.22248, MSTRG.12614, MSTRG.8491, MSTRG.22093, MSTRG.27629, MSTRG.12646, MSTRG.11863, MSTRG.5534, MSTRG.19724, MSTRG.27683, MSTRG.14620, MSTRG.13954, MSTRG.26473, MSTRG.7810, MSTRG.4623, MSTRG.17309, MSTRG.3531, MSTRG.6153, MSTRG.13682, MSTRG.12325, MSTRG.17895, MSTRG.10907, MSTRG.21170, MSTRG.8241,
MSTRG.16993, MSTRG.16671, MSTRG.26645, MSTRG.1246, MSTRG.19680, MSTRG.17753, MSTRG.1000, MSTRG.13571, MSTRG.28208, MSTRG.14776, MSTRG.4848, MSTRG.9887, MSTRG.24969, MSTRG.6282, MSTRG.1610, MSTRG.15377, MSTRG.24801, MSTRG.1405, MSTRG.5359, MSTRG.15540, MSTRG.20988, MSTRG.3345, MSTRG.13873, MSTRG.25595, MSTRG.8531,
MSTRG.3466, MSTRG.5579, MSTRG.5840, MSTRG.3995, MSTRG.20839, MSTRG.14131, MSTRG.7502, MSTRG.17653, MSTRG.6673, MSTRG.19676, MSTRG.22287, MSTRG.5731, MSTRG.2341, MSTRG.21801, MSTRG.20885, MSTRG.13115, MSTRG.20433, MSTRG.24354, MSTRG.12806, MSTRG.7584, MSTRG.257, MSTRG.2210, MSTRG.12907, MSTRG.28010, MSTRG.8986,
MSTRG.22514, MSTRG.18656, MSTRG.20166, MSTRG.2350, MSTRG.11515, MSTRG.25076, MSTRG.26081, MSTRG.14943, MSTRG.2065, MSTRG.15371, MSTRG.22423, MSTRG.25777, MSTRG.10561, MSTRG.28118, MSTRG.22194, MSTRG.700, MSTRG.6802, MSTRG.1619, MSTRG.20642, MSTRG.14518, MSTRG.7705, MSTRG.12886, MSTRG.27731, MSTRG.12438, MSTRG.1821,
MSTRG.1390, MSTRG.23931, MSTRG.6835, MSTRG.21259, MSTRG.23355, MSTRG.21787, MSTRG.24628, MSTRG.21996, MSTRG.1480, MSTRG.28224, MSTRG.17347, MSTRG.14543, MSTRG.15918, MSTRG.22174, MSTRG.18709, MSTRG.5094, MSTRG.1062, MSTRG.13066, MSTRG.24048, MSTRG.1082, MSTRG.19797, MSTRG.3591, MSTRG.20952, MSTRG.21318, MSTRG.7583,
MSTRG.3960, MSTRG.18212, MSTRG.8262, MSTRG.10147, MSTRG.1646, MSTRG.22188, MSTRG.12714, MSTRG.7163, MSTRG.16730, MSTRG.11437, MSTRG.4391, MSTRG.21578, MSTRG.3308, MSTRG.12389, MSTRG.13416, MSTRG.22316, MSTRG.18107, MSTRG.12959, MSTRG.17110, MSTRG.22132, MSTRG.7990, MSTRG.5450, MSTRG.21386, MSTRG.13557, MSTRG.17434,
MSTRG.5554, MSTRG.4652, MSTRG.13340, MSTRG.1069, MSTRG.18183, MSTRG.12760, MSTRG.18953, MSTRG.20636, MSTRG.25141, MSTRG.25873, MSTRG.18453, MSTRG.15009, MSTRG.11416, MSTRG.12173, MSTRG.11395, MSTRG.16390, MSTRG.10307, MSTRG.20286, MSTRG.13423, MSTRG.23683, MSTRG.892, MSTRG.17366, MSTRG.25202, MSTRG.17273, MSTRG.13688,
MSTRG.12788, MSTRG.21602, MSTRG.22547, MSTRG.24818, MSTRG.5851, MSTRG.2192, MSTRG.20955, MSTRG.6487, MSTRG.11424, MSTRG.539, MSTRG.785, MSTRG.6579, MSTRG.20792, MSTRG.17123, MSTRG.23677, MSTRG.2870, MSTRG.18422, MSTRG.16788, MSTRG.9900, MSTRG.7436, MSTRG.11414, MSTRG.11811, MSTRG.10848, MSTRG.21886, MSTRG.10029,
MSTRG.5061, MSTRG.21581, MSTRG.19149, MSTRG.27193, MSTRG.11744, MSTRG.23075, MSTRG.23851, MSTRG.16912, MSTRG.16936, MSTRG.11508, MSTRG.16109, MSTRG.16466, MSTRG.5059, MSTRG.21682, MSTRG.23727, MSTRG.17144, MSTRG.20865, MSTRG.23819, MSTRG.20165, MSTRG.6245, MSTRG.26614, MSTRG.4126, MSTRG.18646, MSTRG.1806, MSTRG.28097,
MSTRG.1297, MSTRG.11269, MSTRG.21604, MSTRG.14419, MSTRG.9664, MSTRG.7707, MSTRG.20213, MSTRG.4413, MSTRG.13862, MSTRG.4653, MSTRG.18984, MSTRG.2126, MSTRG.3305, MSTRG.13182, MSTRG.17281, MSTRG.19303, MSTRG.24947, MSTRG.18630, MSTRG.24108, MSTRG.13577, MSTRG.25672, MSTRG.10148, MSTRG.20587, MSTRG.2766, MSTRG.3612,
MSTRG.10171, MSTRG.17886, MSTRG.26825, MSTRG.16325, MSTRG.7001, MSTRG.8682, MSTRG.13868, MSTRG.28244, MSTRG.5275, MSTRG.1856, MSTRG.17860, MSTRG.26662, MSTRG.7961, MSTRG.20116, MSTRG.13943, MSTRG.13254, MSTRG.3022, MSTRG.15508, MSTRG.8654, MSTRG.20805, MSTRG.2855, MSTRG.17431, MSTRG.1787, MSTRG.25381, MSTRG.17090,
MSTRG.10883, MSTRG.11268

Protein homeostasis > ubiquitin-proteasome system > ubiquitin-fold protein deconjugation (69):
MSTRG.10098, MSTRG.10233, MSTRG.10651, MSTRG.10689, MSTRG.10832, MSTRG.11801, MSTRG.12138, MSTRG.12205, MSTRG.12454, MSTRG.13317, MSTRG.13941, MSTRG.13948, MSTRG.13963, MSTRG.14533, MSTRG.14881, MSTRG.15559, MSTRG.15695, MSTRG.15715, MSTRG.16494, MSTRG.16544, MSTRG.16585, MSTRG.16620, MSTRG.17130, MSTRG.17551, MSTRG.17666,
MSTRG.17949, MSTRG.18477, MSTRG.18679, MSTRG.18768, MSTRG.18797, MSTRG.19332, MSTRG.19340, MSTRG.20693, MSTRG.20801, MSTRG.20819, MSTRG.21007, MSTRG.21029, MSTRG.21104, MSTRG.21151, MSTRG.21281, MSTRG.21332, MSTRG.21422, MSTRG.22603, MSTRG.23374, MSTRG.23733, MSTRG.24294, MSTRG.24428, MSTRG.24437, MSTRG.24869, MSTRG.2519,
MSTRG.2570, MSTRG.26280, MSTRG.2684, MSTRG.27480, MSTRG.3031, MSTRG.3909, MSTRG.410, MSTRG.4227, MSTRG.4336, MSTRG.455, MSTRG.4874, MSTRG.5055, MSTRG.5246, MSTRG.5753, MSTRG.5920, MSTRG.597, MSTRG.7894, MSTRG.8137, MSTRG.9019

Protein homeostasis > ubiquitin-proteasome system > membrane-associated protein degradation (45):
MSTRG.8839, MSTRG.20038, MSTRG.15977, MSTRG.2012, MSTRG.376, MSTRG.19947, MSTRG.19544, MSTRG.3110, MSTRG.2325, MSTRG.455, MSTRG.16853, MSTRG.7180, MSTRG.7029, MSTRG.27268, MSTRG.12119, MSTRG.8146, MSTRG.11305, MSTRG.2246, MSTRG.7227, MSTRG.21581, MSTRG.18685, MSTRG.24067, MSTRG.23904, MSTRG.14137, MSTRG.304,
MSTRG.28022, MSTRG.17676, MSTRG.21099, MSTRG.9388, MSTRG.5470, MSTRG.26696, MSTRG.13520, MSTRG.22836, MSTRG.13439, MSTRG.17778, MSTRG.26542, MSTRG.8371, MSTRG.13451, MSTRG.2741, MSTRG.830, MSTRG.16790, MSTRG.4359, MSTRG.6077, MSTRG.8241, MSTRG.12334

Protein homeostasis > ubiquitin-proteasome system > 26S proteasome (65):
MSTRG.10244 MSTRG.10467 MSTRG.10913 MSTRG.11108 MSTRG.11195 MSTRG.1265 MSTRG.13078 MSTRG.13316 MSTRG.1334 MSTRG.13893 MSTRG.13899 MSTRG.1425 MSTRG.14320 MSTRG.14567 MSTRG.15122 MSTRG.15130 MSTRG.16072 MSTRG.16922 MSTRG.17194 MSTRG.17195 MSTRG.17536 MSTRG.1792 MSTRG.1797 MSTRG.18372 MSTRG.18535
MSTRG.19763 MSTRG.20001 MSTRG.20338 MSTRG.21263 MSTRG.21441 MSTRG.22305 MSTRG.224 MSTRG.22455 MSTRG.22720 MSTRG.22805 MSTRG.22924 MSTRG.23245 MSTRG.23295 MSTRG.23296 MSTRG.23402 MSTRG.2454 MSTRG.2481 MSTRG.25103 MSTRG.2518 MSTRG.25369 MSTRG.26517 MSTRG.2723 MSTRG.27346 MSTRG.27632 MSTRG.27684
MSTRG.27884 MSTRG.28187 MSTRG.4045 MSTRG.4212 MSTRG.4587 MSTRG.5408 MSTRG.5447 MSTRG.551 MSTRG.6284 MSTRG.7950 MSTRG.9442 MSTRG.9541 MSTRG.9547 MSTRG.9820 MSTRG.9968
